Tetrahydrobiopterin biosynthesis in Hypocryptadius cinnamomeus

Class: Cofactor biosynthesis. Proteins placed by automatic annotation (unreviewed entries).

Other members. Genes: Pts (HYPCIN_R08033, A0A7L2PP91)
